Organism: Miscanthus sinensis
Source: MsinensisCyc enzyme list, placed on PMN pathways by enzyme name (computationally predicted pathway/genome database)

Reaction steps:
1. 2 acetyl-CoA <=> acetoacetyl-CoA + coenzyme A (EC 2.3.1.16, 2.3.1.9)
   enzyme: acetyl-CoA acetyltransferase, encoded by Misin06G054100, Misin05G099500, Misin15G206200, Misin02G318900, Misin01G331400, Misin14G151800, Misin16G069900
2. acetoacetyl-CoA + H2O + acetyl-CoA => H+ + coenzyme A + (S)-3-hydroxy-3-methylglutaryl-CoA (EC 2.3.3.10)
   enzyme: hydroxymethyl glutaryl-CoA synthase, encoded by Misin11G259800, Misin07G253100, Misin02G486600, MisinT196900, Misin04G251900, Misin03G244700, Misin01G507500
3. 2 H+ + 2 NADPH + (S)-3-hydroxy-3-methylglutaryl-CoA <=> 2 NADP+ + coenzyme A + (R)-mevalonate (EC 1.1.1.34)
   enzyme: hydroxymethylglutaryl-CoA reductase, encoded by Misin07G235200, Misin07G465900, Misin04G231700, Misin03G211200, Misin13G180300
4. (R)-mevalonate + ATP <=> H+ + (R)-5-phosphomevalonate + ADP (EC 2.7.1.36)
   enzyme: mevalonate kinase, encoded by Misin08G010600, Misin19G188000, Misin09G088400, Misin07G013200
5. (R)-5-phosphomevalonate + ATP <=> (R)-mevalonate diphosphate + ADP (EC 2.7.4.2)
   enzyme: phosphomevalonate kinase, encoded by Misin02G394300, Misin01G414400
6. (R)-mevalonate diphosphate + ATP => phosphate + CO2 + 3-methylbut-3-en-1-yl diphosphate + ADP (EC 4.1.1.33)
   enzyme: diphosphomevalonate decarboxylase, encoded by Misin07G525800, Misin08G310400
7. 3-methylbut-3-en-1-yl diphosphate <=> prenyl diphosphate (EC 5.3.3.2)
   enzyme: isopentenyl-diphosphate Delta-isomerase, encoded by Misin07G522200, Misin08G321800, Misin04G313700, Misin03G288700, Misin17G140600, Misin16G140400

Genes (33): Misin06G054100, Misin05G099500, Misin15G206200, Misin02G318900, Misin01G331400, Misin14G151800, Misin16G069900, Misin11G259800, Misin07G253100, Misin02G486600, MisinT196900, Misin04G251900, Misin03G244700, Misin01G507500, Misin07G235200, Misin07G465900, Misin04G231700, Misin03G211200, Misin13G180300, Misin08G010600, Misin19G188000, Misin09G088400, Misin07G013200, Misin02G394300, Misin01G414400, Misin07G525800, Misin08G310400, Misin07G522200, Misin08G321800, Misin04G313700, Misin03G288700, Misin17G140600, Misin16G140400

This is the pathway mevalonate pathway I

Identifier: PWY-922
Synonyms: isoprenoid pathway; MVA pathway; isopentenyl diphosphate biosynthesis; dimethylallyl diphosphate biosynthesis
Pathway class: Mevalonate Pathways
Part of: superpathway of geranylgeranyldiphosphate biosynthesis I (via mevalonate)
Linked pathways: 3-methylbut-3-en-1-yl diphosphate -> geranyl diphosphate biosynthesis; acetyl-CoA -> pyruvate decarboxylation to acetyl CoA; prenyl diphosphate -> trans, trans-farnesyl diphosphate biosynthesis; (2E,6E)-farnesyl diphosphate -> superpathway of ergosterol biosynthesis I
Evidence in the reference record: computational

Summary (from the reference record of this pathway):
General Information: The biosynthesis of 3-methylbut-3-en-1-yl diphosphate (IPP) occurs via two distinct routes: the mevalonate pathway I (MVA pathway, this pathway) and the methylerythritol phosphate pathway I (MEP pathway). In the former, IPP is synthesized from the condensation of three acetyl-CoA molecules; General background: The biosynthesis of isopentenyl pyrophosphate (IPP) occurs via two distinct routes: the mevalonate pathway (MVA pathway, this pathway) and the methylerythritol phosphate pathway I (MEP pathway) [PMID 10584331]. In the former, IPP is synthesized from the condensation of three acetyl-CoA molecules; in contrast the MEP pathway occurs via the condensation of pyruvate and D-glyceraldehyde 3-phosphate. For many years, the MVA pathway was considered to be the sole source of IPP in all living organisms, however, several inconsistencies led to the discovery of the MEP pathway in bacteria and plants. In the latter the MVA pathway is located in the cytosol whilst the MEP pathway is found in plastids [PMID 12735695]. In eukaryotic cells, the mevalonate pathway leads to phytosterol biosynthesis (plants), superpathway of ergosterol biosynthesis I and dolichols via the formation of farnesyl diphosphate (FPP). IPP from this pathway is also used to synthesize cytosolic geranylgeranyl diphosphate (GGPP) which is used (along with FPP) for the prenylation of proteins. In plants, the mevalonate pathway is also a source of isoprene units for the biosynthesis of a variety of terpenoids (cytokinins, brassinosteroids, sesquiterpenes, polyprenoids). However, the MVA pathway appears not to function independently from the MEP pathway but rather interacts through metabolic cross-talk [PMID 12736259]. About the pathway: This pathway described as mevalonat pathway displays the enzymatic steps that lead to mevalonate and the further conversion towards dimethylallyl pyrophosphate (DMPP) one of the crucial intermediates that give rise to several terpenoid and plant hormone pathways. Most of the enzymes characterized in Arabidopsis thaliana from this pathway have been demonstrated to be fully functional, largely through functional complementation of bacterial and yeast mutant strains. The first enzyme of the pathway, i.e. acetoacetyl (AcAc)-CoA thiolase (AACT; EC 2.3.1.9) that catalyzes the condensation of two acetyl-CoA to form acetoacetyl-CoA has not yet been identified in Arabidopsis. The following enzyme hydroxymethylglutaryl-CoA synthase (HMGS) catalyzes the formation of the thermodynamically favourable aldol condensation of one molecule of AcAc-CoA with acetyl-CoA to form one molecule of S-HMG-CoA [PMID 8566777]. The proposal that the conversion from acetyl-CoA to hydroxymethylglutaryl-CoA comprising two enzymatic steps is carried out by a single enzyme [PMID 1685759] [PMID 8123686] was not confirmed as the yeast mutant deficient in acetoacetyl-CoA thiolase could not be functionally complemented. The isolation and characterization of hydroxymethylglutaryl-CoA synthase from Brassica juncea indicates that those conversions are conducted by two independent proteins [PMID 15233626]. The last enzymatic step to form mevalonate is accomplished by hydroxymethylglutaryl-CoA (HMG-CoA) reductase, which are encoded in Arabidopsis by two genes HMG1 and HMG2 from which HMG1 forms two isoforms, HMGR1S and HMGR1L [PMID 10333388]. The enzyme is located within the Endoplasmatic Reticulum (ER) but has also been found within new and so far unidentified vesicular structures in the cytoplasm and within the vacuole of differentiated cotyledon cells [PMID 15618432]. The remaining steps towards DMPP comprise two phosphorylation steps to convert mevalonate to mevalonate-5-diphosphate [PMID 7958957] [PMID 10794536]. Following the ATP-dependent decarboxylation of mevalonate-5-diphosphate to generate isopentenyl-pyrophosphate (IPP) [PMID 10344201] the final enzyme of the pathway, isopentenyl-diphosphate delta-isomerase encoded by two genes (IPP1, IPP2) forms dimethylallyl pyrophosphate (DMPP) [PMID 9484444].
